Glycolate and Glyoxylate Degradation II (PW556842)

Organism: Helicobacter canadensis MIT 98-5491
Category: Metabolic
Propagated by homology from PW002021

Description
Oxaloglycolate (2-Hydroxy-3-oxosuccinate) interacts with a tartrate dehydrogenase resulting in a L-tartrate. L-tartrate then interacts with tartrate dehydrogenase resulting in a Oxaloacetate. Oxaloacetate and acetyl-coa interact to result in a citrate which is processed by a aconitate hydratase resulting in a cis-Aconitate and further more into a isocitrate which will eventually be procressed into a glyoxylic acid. Glyoxylic acid can either be metabolized into L-malic acid by a reaction with acetyl-CoA and Water through a malate synthase G which also releases hydrogen ion and Coenzyme A. L-malic acid is then incorporated into the TCA cycle. Glyoxylic acid can also be metabolized by glyoxylate carboligase, releasing a carbon dioxide and tartronate semialdehyde. The latter compound is then reduced by an NADH driven tartronate semialdehyde reductase 2 resulting in glyceric acid. Glyceric acid is phosphorylated by a glycerate kinase 2 resulting in a 3-phosphoglyceric acid. This compound is then integrated into various other pathways: cysteine biosynthesis, serine biosynthesis and glycolysis and pyruvate dehydrogenase.

Proteins
Phosphoheptose isomerase; 3-isopropylmalate dehydratase large subunit; Citrate synthase; Acetyl-coenzyme A carboxylase carboxyl transferase subunit alpha; 3-isopropylmalate dehydrogenase; Flagellin; Pyruvate dehydrogenase

Genes in the diagram
leuC

Compounds and other labels in the diagram
2-Hydroxy-3-oxosuccinate; 3-isopropylmalate dehydrogenase ; 3-Phosphoglyceric acid; Acetyl-CoA; Adenosine diphosphate; Adenosine triphosphate; Carbon dioxide; cis-Aconitic acid; Citric acid; Coenzyme A; Glyceric acid; Glyoxylic acid; Hydrogen Ion; Isocitric acid; L-Malic acid; Magnesium; NAD; NADH; Oxalacetic acid; Protein; Succinic acid; Tartaric acid; Tartronate semialdehyde; Water

Reactions among these elements
1. Oxalacetic acid + Water + Acetyl-CoA => Citric acid + Coenzyme A + Hydrogen Ion; enzyme: citrate synthase
2. Oxalacetic acid => Citric acid